Organism: Polaribacter irgensii 23-P. Proteins placed by automatic annotation (unreviewed entries).

Member: glutathione gamma-glutamate hydrolase (EC 3.4.19.13); gamma-glutamyltransferase (EC 2.3.2.2). Genes: PI23P_08530 (A4BZR5)
  glutathione + H2O = L-cysteinylglycine + L-glutamate [RHEA:28807]
  an S-substituted glutathione + H2O = an S-substituted L-cysteinylglycine + L-glutamate [RHEA:59468]
  an N-terminal (5-L-glutamyl)-[peptide] + an alpha-amino acid = 5-L-glutamyl amino acid + an N-terminal L-alpha-aminoacyl-[peptide] [RHEA:23904]

Pathway: glutathione metabolism (sulfur metabolism) in Polaribacter irgensii 23-P.
